RNA polymerase - Rubrivivax gelatinosus
KEGG pathway rge03020
Organism: Rubrivivax gelatinosus (Prokaryotes > Bacteria > Betaproteobacteria > Rubrivivax)
Genes are placed on KEGG's reference pathway by orthology. The organism may not use every step.
Class: Genetic Information Processing > Transcription

Genes:
- rpoB (RGE_03200): DNA-directed RNA polymerase subunit beta RpoB [K03043; EC 2.7.7.6]
- rpoC (RGE_03210): DNA-directed RNA polymerase subunit beta' RpoC [K03046; EC 2.7.7.6]
- rpoA (RGE_03560): DNA-directed RNA polymerase subunit alpha RpoA [K03040; EC 2.7.7.6]
- rpoZ (RGE_35670): DNA-directed RNA polymerase subunit omega RpoZ [K03060; EC 2.7.7.6]
